Amino acid metabolism > biosynthesis > aspartate family > aspartate-derived amino acids > methionine > salvage pathway > methylthioribose kinase (MTK)
Citrus clementina, MapMan bin assignment (PLAZA 5.0)

Identifier: 4.1.2.2.6.4.2
Parent bin: Amino acid metabolism > biosynthesis > aspartate family > aspartate-derived amino acids > methionine > salvage pathway

Genes assigned to this bin (2):
- Ciclev10029480m.g
- LOC18034007 (methylthioribose kinase)
